# Predicted complex TCEAL4-USP11-ZFHX2
Organism: Homo sapiens
Complex Portal accession: CPX-13342

Components:
1. USP11 (Ubiquitin carboxyl-terminal hydrolase 11, UniProt P51784)
2. TCEAL4 (Transcription elongation factor A protein-like 4, UniProt Q96EI5)
3. ZFHX2 (Zinc finger homeobox protein 2, UniProt Q9C0A1)

hu.MAP: huMAP3_14439.1
Evidence: machine learning method evidence used in automatic assertion (ECO:0008004)